Histidine biosynthesis in Alkalicella caledoniensis LB2

Genome GCF_014467015.1 (Clostridia); 2 of 11 orthologous groups present.

- PrsA, Phosphoribosylpyrophosphate synthetase (COG0462; EC 2.7.6.1): HYG86_RS03095 (WP_213167486.1, 322 aa), HYG86_RS08855 (WP_213168943.1, 315 aa)
- HIS2, Histidinol phosphatase, PHP family (COG1387; EC 3.1.3.15): HYG86_RS06230 (WP_213168051.1, 240 aa), HYG86_RS06240 (WP_213168055.1, 246 aa), HYG86_RS12690 (WP_213165946.1, 266 aa), HYG86_RS13460 (WP_213166115.1, 551 aa)
Not found in this genome: HisG (COG0040), HisI2 (COG0140), HisI1 (COG0139), HisA (COG0106), HisF (COG0107), HisH (COG0118), HisB2 (COG0131), HisB1/GmhB (COG0241), HisD (COG0141)
